Acetoin degradation in Alteribacter keqinensis

Class: Ketone degradation. Proteins placed by automatic annotation (unreviewed entries).

Other members. Genes: EBO34_10715 (A0A3M7TXN5), EBO34_10725 (A0A3M7TZQ7)
